Valine, leucine and isoleucine degradation in Allofranklinella schreckenbergeri
Subsystem of 1076744.3 (emmamglass/ProbioticsAndWomensHealth), a genome-scale metabolic model of Allofranklinella schreckenbergeri. It holds 21 reactions and 26 genes.
The model file names no subsystems; reactions are grouped by the subsystem or pathway that their identifiers have in BiGG, VMH, KEGG or MetaCyc, so a group may be only a fragment of its pathway.
The model names genes by KEGG entries, such as rbn:RBXJA2T_05108. These are probably homologs, not this organism's own genes.

reaction | equation | compartment | EC | gene rule | PMID
3-Hydroxy-2-methylpropanoate:NAD+ oxidoreductase | (2R)-3-hydroxy-2-methylpropanoate + NAD ⇌ (2S)-2-methyl-3-oxopropanoate + NADH + H+ | cytosol | 1.1.1.31, 1.1.1.35 | rbn:RBXJA2T_05108 or acin:CBP34_09070 or arth:C3B78_00530 | -
Methylmalonate-Semialdehyde Dehydrogenase (Acylating) | NAD + CoA + (2S)-2-methyl-3-oxopropanoate ⇌ NADH + CO2 + Propionyl-CoA | cytosol | 1.2.1.27 | ack:C380_12565 | -
Propionyl-Coa Carboxylase | Propionyl-CoA + H2CO3 + ATP → D-methylmalonyl-CoA + ADP + Phosphate + H+ | cytosol | 6.4.1.3 | adn:Alide_2289 or dih:G7047_08215 or pfv:Psefu_0580 | -
Acetyl-Coa C-Acyltransferase | 2-Methylacetoacetyl-CoA + CoA ⇌ Acetyl-CoA + Propionyl-CoA | cytosol | 2.3.1.16, 2.3.1.9 | pkt:AT984_16115 | -
Isovaleryl-Coa Dehydrogenase | Isovaleryl-CoA + FAD ⇌ Dimethylacryloyl-CoA + FADH2 | cytosol | 1.3.8.4, 1.3.99.10, 1.3.99.3 | rpa:RPA0816 or brc:BCCGELA001_11595 or aaa:Acav_2079 or otk:C6570_04290 | -
Enoyl-Coa Hydratase, 3-Hydroxyisovaleryl-Coa Forming | H2O + Dimethylacryloyl-CoA ⇌ 3-Hydroxyisovaleryl-CoA | cytosol | 4.2.1.17 | dpy:BA022_17760 or dex:HWD60_13890 or mee:DA075_13660 | -
Beta-Methylcrotonyl-Coa Carboxylase | ATP + H2CO3 + Dimethylacryloyl-CoA → ADP + Phosphate + H+ + 3-Methylglutaconyl-CoA | cytosol | 6.4.1.4 | del:DelCs14_0622 or otk:C6570_06065 | -
Methylglutaconyl-Coa Hydratase | HMG-CoA ⇌ 3-Methylglutaconyl-CoA + H2O | cytosol | 4.2.1.18 | acio:EAG14_03130 | -
L-Alanine:3-oxopropanoate aminotransferase | 3-Oxo-2-methylpropanoate + L-Alanine ⇌ L-3-Amino-isobutyrate + Pyruvate | cytosol | 2.6.1.18 | pae:PA0132 | -
(S)-3-Hydroxyisobutyryl-CoA hydro-lyase | Methacrylyl-CoA + H2O ⇌ (S)-3-Hydroxyisobutyryl-CoA | cytosol | 4.2.1.17 | dpy:BA022_17760 or dex:HWD60_13890 or mee:DA075_13660 | -
Unsaturated Acyl-Coa Hydratase | 2-methyl-3-hydroxy-butyryl-CoA ⇌ Tiglyl-CoA + H2O | cytosol | 4.2.1.17 | dpy:BA022_17760 or dex:HWD60_13890 or mee:DA075_13660 | -
Valine Transaminase | L-Valine + 2-Oxoglutarate ⇌ L-Glutamate + 3-Methyl-2-oxobutanoate | cytosol | 2.6.1.42, 2.6.1.6 | boj:CBF45_13080 | -
Isoleucine Transaminase | L-Isoleucine + 2-Oxoglutarate ⇌ L-Glutamate + 3MOP | cytosol | 2.6.1.42 | boj:CBF45_13080 | -
BRANCHED-CHAINAMINOTRANSFERLEU-RXN | L-Leucine + 2-Oxoglutarate ⇌ L-Glutamate + 4MOP | cytosol | 2.6.1.42, 2.6.1.6, 2.6.1.67 | boj:CBF45_13080 | -
3-methyl-2-oxobutanoate dehydrogenase, 4-Methyl-2-oxopentanoate transforming | 4MOP + TPP + H+ ⇌ 3-Methyl-1-hydroxybutyl-TPP + CO2 | cytosol | 1.2.4.4 | sta:STHERM_c19760 or rfr:Rfer_3553 or pfe:PSF113_2346 | -
3-methyl-2-oxobutanoate dehydrogenase, 3-Methyl-2-oxopentanoate transforming | 3MOP + TPP + H+ ⇌ 2-Methyl-1-hydroxybutyl-TPP + CO2 | cytosol | 1.2.4.4 | sta:STHERM_c19760 or rfr:Rfer_3553 or pfe:PSF113_2346 | -
3-methyl-2-oxobutanoate dehydrogenase | TPP + H+ + 3-Methyl-2-oxobutanoate ⇌ CO2 + 2-Methyl-1-hydroxypropyl-TPP | cytosol | 1.2.4.4 | sta:STHERM_c19760 or rfr:Rfer_3553 or pfe:PSF113_2346 | -
3-methyl-2-oxobutanoate dehydrogenase, 2-Methyl-1-hydroxypropyl-ThPP transforming | 2-Methyl-1-hydroxypropyl-TPP + Lipoamide ⇌ TPP + S-(2-Methylpropionyl)-dihydrolipoamide | cytosol | 1.2.4.4 | sta:STHERM_c19760 or rfr:Rfer_3553 or pfe:PSF113_2346 | -
Dihydrolipoyllysine-Residue (2-Methylpropanoyl)Transferase, Isobutyryl-Coa Forming | CoA + S-(2-Methylpropionyl)-dihydrolipoamide ⇌ Dihydrolipoamide + Isobutyryl-CoA | cytosol | 2.3.1.168 | bpt:Bpet3509 | -
(R)-Methylmalonyl-Coa Coa-Carbonylmutase | L-methylmalonyl-CoA ⇌ Succinyl-CoA | cytosol | 5.4.99.2 | ack:C380_12095 | -
(S)-Methylmalonate semialdehyde:NAD+ oxidoreductase | H2O + NAD + 3-Oxo-2-methylpropanoate ⇌ Methylmalonate + NADH + 2 H+ | cytosol | 1.2.1.3 | aak:AA2016_2685 | -